A KEGG organism pathway
Organism: Entamoeba invadens (Eukaryotes > Protists > Amoebozoa > Entamoeba)
The steps and any description are KEGG's general ones. This genome's genes are matched to them by orthology.

Genes:
EIN_381390: RING-box protein pip1, putative [K03868; EC 2.3.2.32]
EIN_381400: RING-box protein 1B, putative [K03868; EC 2.3.2.32]
EIN_197540: cullin-4B, putative [K10609]
EIN_176300: DNA repair protein xp-E, putative [K10610]
EIN_369480: DNA damage-binding protein, putative [K10610]
EIN_085670: hypothetical protein [K10839]
EIN_468810: hypothetical protein [K10839]
EIN_505510: UV excision repair protein rad23, putative [K10839]
EIN_419310: caltractin, putative [K10840]
EIN_169580: DNA repair and recombination protein RAD26, putative [K10841]
EIN_131860: DNA-directed RNA polymerase II subunit RPB1, putative [K03006; EC 2.7.7.6]
EIN_492390: DNA-directed RNA polymerase II subunit RPB2, putative [K03010; EC 2.7.7.6]
EIN_491850: DNA-directed RNA polymerase subunit D, putative [K03011]
EIN_247180: DNA-directed RNA polymerase I, II, and III subunit RPABC1, putative [K03013]
EIN_489960: DNA-directed RNA polymerase I, II, and III subunit RPABC2, putative [K03014]
EIN_094770: DNA-directed RNA polymerase II 19 kD polypeptide rpb7, putative [K03015]
EIN_095490: DNA-directed RNA polymerase I, II, and III subunit RPABC3, putative [K03016]
EIN_184570: hypothetical protein [K03017]
EIN_429060: DNA-directed RNA polymerase II subunit RPB11, putative [K03008]
EIN_470030: hypothetical protein [K10842]
EIN_152890: DNA repair helicase XPB2, putative [K10843; EC 5.6.2.4]
EIN_227270: rad25/xp-B DNA repair helicase, putative [K10843; EC 5.6.2.4]
EIN_221740: DNA repair helicase rad3/xp-D, putative [K10844; EC 5.6.2.3]
EIN_485720: TFIIH basal transcription factor complex p44 subunit, putative [K03142]
EIN_249600: RNA polymerase II transcription factor B subunit [K03143]
EIN_229820: TFIIH basal transcription factor complex p52 subunit, putative [K03144]
EIN_182390: replication factor A 1, rfa1, putative [K07466]
EIN_005810: DNA repair endonuclease xp-f / mei-9 / rad1, putative [K10848; EC 3.1.-.-]
EIN_410970: Mating-type switching protein swi10, putative [K10849]
EIN_161940: DNA polymerase delta catalytic subunit, putative [K02327; EC 2.7.7.7]
EIN_015410: DNA polymerase delta small subunit, putative [K02328]
EIN_429590: proliferating cell nuclear antigen, putative [K04802]
EIN_170550: replication factor C subunit, putative [K10755]
EIN_187150: replication factor C subunit, putative [K10755]
EIN_018950: replication factor C subunit, putative [K10756]
EIN_173460: replication factor C subunit, putative [K10756]
EIN_404110: replication factor C subunit, putative [K10756]
EIN_408910: replication factor C / DNA polymerase III gamma-tau subunit, putative [K10756]
EIN_359870: DNA ligase, putative [K10747; EC 6.5.1.1, 6.5.1.6, 6.5.1.7]

The pathway described above: Nucleotide excision repair - Entamoeba invadens
KEGG pathway eiv03420
Class: Genetic Information Processing > Replication and repair

Nucleotide excision repair (NER) is a mechanism to recognize and repair bulky DNA damage caused by compounds, environmental carcinogens, and exposure to UV-light. In humans hereditary defects in the NER pathway are linked to at least three diseases: xeroderma pigmentosum (XP), Cockayne syndrome (CS), and trichothiodystrophy (TTD). The repair of damaged DNA involves at least 30 polypeptides within two different sub-pathways of NER known as transcription-coupled repair (TCR-NER) and global genome repair (GGR-NER). TCR refers to the expedited repair of lesions located in the actively transcribed strand of genes by RNA polymerase II (RNAP II). In GGR-NER the first step of damage recognition involves XPC-hHR23B complex together with XPE complex (in prokaryotes, uvrAB complex). The following steps of GGR-NER and TCR-NER are similar.
